Acetyl-CoA biosynthesis in Chthoniobacter flavus Ellin428

Class: Metabolic intermediate biosynthesis. Proteins placed by automatic annotation (unreviewed entries).

Sub-pathway: acetyl-CoA from acetate
Step 1 of 2: acetate kinase (EC 2.7.2.1). Genes: ackA (CfE428DRAFT_1137, B4CX46)
  acetate + ATP = acetyl phosphate + ADP [RHEA:11352]
